RNA Polymerase II Transcription Initiation And Promoter Clearance

Organism: Schizosaccharomyces pombe
Source: Reactome R-SPO-76042

Inferred computationally, by protein orthology, from the curated human pathway; names of forms and residue numbers follow that pathway's proteins.

References, PMID: 22982364

Part of: RNA Polymerase II Transcription
Child pathways:
- RNA Polymerase II Promoter Escape
- RNA Polymerase II Transcription Initiation

Steps:

(1) RNA Polymerase II Promoter Opening: First Transition
pol II closed pre-initiation complex + ATP => ADP + pol II open pre-initiation complex + Pi
Takes place in: nucleoplasm
Catalyst: TFIIH, 3'-5' DNA helicase activity (active unit: ERCC3 (ptr8)) (EC 5.6.2.4)
Where:
  pol II closed pre-initiation complex = complex of pol II promoter:TFIID:TFIIA:TFIIB:Pol II:TFIIF complex, TFIIE, TFIIH
  pol II promoter:TFIID:TFIIA:TFIIB:Pol II:TFIIF complex = complex of RNA Polymerase II (unphosphorylated):TFIIF complex, pol II promoter:TFIID:TFIIA:TFIIB complex
  RNA Polymerase II (unphosphorylated):TFIIF complex = complex of TFIIF, RNA Polymerase II holoenzyme complex (unphosphorylated)
  TFIIF = complex of tfg2, tfg1
  RNA Polymerase II holoenzyme complex (unphosphorylated) = complex of rpb8, POLR2A (rpb1), rpb5, rpb3, rpb6, rpb4, POLR2I (rpb9), rpb7, POLR2K (rpc10), POLR2L (rpb10), rpb11, POLR2B (rpb2)
  pol II promoter:TFIID:TFIIA:TFIIB complex = complex of pol II promoter:TFIID complex, GTF2B (sua7), TFIIA
  pol II promoter:TFIID complex = complex of DNA containing RNA Polymerase II promoter, TFIID
  TFIID = complex of tbp1, TAF9, Ghost homologue of TAF4, TAF1,TAF1L, TAF7, Homologues of TAF5, TAF6, TAF12, taf9, Ghost homologue of TAF15, TAF11, Ghost homologue of TAF3, TAF10, Ghost homologue of TAF8, Ghost homologue of TAF4B, TAF13, TAF2
  TAF1,TAF1L = any of TAF1 (SPAC2G11.14), TAF1L (SPAC2G11.14)
  Homologues of TAF5 = any of TAF5, taf73(1-800)
  TFIIA = complex of toa1(275-376), toa2, toa1(1-274)
  TFIIE = complex of tfa1, tfa2
  TFIIH = complex of ERCC3 (ptr8), tfb4, tfb1, tfb5, ssl1, CAK, ERCC2 (rad15), tfb2
  CAK = complex of mcs2, pmh1, CDK7 (crk1)
  pol II open pre-initiation complex = complex of RNA Polymerase II (unphosphorylated):TFIIF complex, GTF2B (sua7), Open DNA -10 to +2 containing RNA Polymerase II promoter, TFIIA, TFIID, TFIIE, TFIIH
References, PMID: 8946909, 8156590, 1310361, 8490964, 10024882, 9405375, 10723029, 7151173
Follows, from another pathway: Formation of the closed pre-initiation complex (in RNA Polymerase II Transcription Pre-Initiation And Promoter Opening)
Leads on, in another pathway, to: NTP Binds Active Site of RNA Polymerase II (in RNA Polymerase II Transcription Initiation); Fall Back to Closed Pre-initiation Complex (in RNA Polymerase II Pre-transcription Events)

Participating genes (sub-pathways included) (41): SPAC2G11.14, crk1, mcs2, pmh1, ptr8, rad15, rpb1, rpb10, rpb11, rpb2, rpb3, rpb4, rpb5, rpb6, rpb7, rpb8, rpb9, rpc10, ssl1, sua7, taf10, taf11, taf12, taf13, taf2, taf5, taf6, taf7, taf73, taf9, tbp1, tfa1, tfa2, tfb1, tfb2, tfb4, tfb5, tfg1, tfg2, toa1, toa2